# C5-Branched dibasic acid metabolism - Streptomyces caniscabiei
KEGG pathway scae00660
Organism: Streptomyces caniscabiei (Prokaryotes > Bacteria > Actinomycetota > Streptomyces)
Derived from the reference map by orthology, which does not show that the pathway is active here.
Class: Metabolism > Carbohydrate metabolism

Isoleucine biosynthesis, pyruvate => 2-oxobutanoate (module M00535, partly present):
(1) Pyruvate => (R)-2-Methylmalate. Reaction R07399. No gene is listed for this step.
(2) (R)-2-Methylmalate <=> 2-Methylmaleate. (R)-2-Methylmalate <=> 2-Methylmaleate + H2O (R03896, EC 4.2.1.35). Catalysed by 3-isopropylmalate/(R)-2-methylmalate dehydratase large subunit: leuC (IHE65_12455); 3-isopropylmalate/(R)-2-methylmalate dehydratase small subunit: leuD (IHE65_12450).
(3) 2-Methylmaleate <=> D-erythro-3-Methylmalate. 2-Methylmaleate + H2O <=> D-erythro-3-Methylmalate (R03898, EC 4.2.1.35). Catalysed by 3-isopropylmalate/(R)-2-methylmalate dehydratase large subunit: leuC; 3-isopropylmalate/(R)-2-methylmalate dehydratase small subunit: leuD.
(4) D-erythro-3-Methylmalate <=> 2-Oxobutanoate. 2-Oxobutanoate + CO2 + NADH + H+ <=> D-erythro-3-Methylmalate + NAD+ (R00994, EC 1.1.1.85). Catalysed by 3-isopropylmalate dehydrogenase: IHE65_12605.

Further reactions:
  Pyruvate => (S)-2-Acetolactate. (S)-2-Acetolactate + CO2 <=> 2 Pyruvate (R00226, EC 2.2.1.6). Catalysed by acetolactate synthase I/II/III large subunit: IHE65_39330, IHE65_12680, IHE65_28520; acetolactate synthase I/III small subunit: ilvN (IHE65_12675).
  Itaconate <=> Itaconyl-CoA. ATP + Itaconate + CoA <=> ADP + Orthophosphate + Itaconyl-CoA (R02404, EC 6.2.1.5). Catalysed by succinyl-CoA synthetase alpha subunit: sucD (IHE65_16910), sucD (IHE65_06640); succinyl-CoA synthetase beta subunit: sucC (IHE65_16915), sucC (IHE65_06645).
